MapMan bin: Coenzyme metabolism > iron-sulfur cluster assembly machinery > mitochondrial ISC system > assembly phase > scaffold protein (ISU)
Species: Solanum lycopersicum
Database: MapMan bin assignment (PLAZA 5.0)
Identifier: 7.11.2.1.2
Parent bin: Coenzyme metabolism > iron-sulfur cluster assembly machinery > mitochondrial ISC system > assembly phase

Genes assigned to this bin (2):
- Solyc07g007450.3
- LOC101252070 (iron-sulfur cluster assembly protein 1)
